Vreelandella alkaliphila X3
===========================

Carbohydrate-active enzymes of this genome, by CAZy family (locus or protein name [GenBank protein]).
Taxonomy ID: 272774
Lineage: cellular organisms; Bacteria; Pseudomonadati; Pseudomonadota; Gammaproteobacteria; Oceanospirillales; Halomonadaceae; Vreelandella
Glycoside Hydrolases (GH) in 19 proteins; GlycosylTransferases (GT) in 35 proteins; Carbohydrate Esterases (CE) in 3 proteins; Carbohydrate-Binding Modules (CBM) in 4 proteins

GH3 (1): CUU95_16125 [AYF35253.1]
GH13 (3): CUU95_12270 [AYF34530.1]; CUU95_17290 [AYF35462.1]; CUU95_17260 [AYF35456.1]
GH20 (1): CUU95_00870 [AYF32461.1]
GH23 (2): CUU95_09610 [AYF34063.1]; CUU95_13265 [AYF34720.1]
GH23+CBM50 (1): CUU95_15665 [AYF35169.1]
GH32 (1): CUU95_17155 [AYF35440.1]
GH73 (1): CUU95_05455 [AYF33311.1]
GH103 (2): CUU95_16620 (MltB) [AYF35345.1]; CUU95_12030 [AYF34488.1]
GH104 (1): CUU95_18295 [AYF35645.1]
GH186 (1): CUU95_01280 [AYF32536.1]
GHnc (3): CUU95_08420 [AYF33849.1]; CUU95_13755 [AYF34813.1]; CUU95_16615 [AYF35344.1]
GT1 (1): CUU95_03635 [AYF32978.1]
GT2 (7): CUU95_05820 [AYF33374.1]; CUU95_12680 [AYF34609.1]; CUU95_02425 [AYF32748.1]; CUU95_12695 [AYF34612.1]; CUU95_03235 [AYF35707.1]; CUU95_01285 [AYF32537.1]; CUU95_12595 [AYF34592.1]
GT2+GT2 (1): CUU95_12630 [AYF34599.1]
GT4 (8): CUU95_00910 [AYF32468.1]; CUU95_11830 [AYF34451.1]; CUU95_01310 [AYF32542.1]; CUU95_12600 [AYF34593.1]; CUU95_04665 [AYF33161.1]; CUU95_05815 [AYF33373.1]; CUU95_14790 [AYF35004.1]; CUU95_12685 [AYF34610.1]
GT9 (2): CUU95_05800 [AYF33370.1]; CUU95_05830 (WaaF) [AYF33376.1]
GT19 (1): CUU95_03330 [AYF32922.1]
GT26 (1): CUU95_12460 [AYF34566.1]
GT28 (1): CUU95_13570 (MurG) [AYF34778.1]
GT30 (1): CUU95_05790 [AYF33368.1]
GT32 (2): CUU95_12195 [AYF34518.1]; CUU95_12465 [AYF34567.1]
GT51 (2): CUU95_10660 [AYF34238.1]; CUU95_02510 [AYF32765.1]
GT81 (1): CUU95_12220 [AYF34522.1]
GT84+GH189+GH94 (1): CUU95_11015 (fragment) [AYF34301.1]
GT107+GT107 (1): CUU95_12815 [AYF34634.1]
GT119 (2): CUU95_16625 [AYF35346.1]; CUU95_13565 (FtsW) [AYF34777.1]
GT121 (1): CUU95_12490 [AYF34571.1]
GTnc (2): CUU95_05810 [AYF33372.1]; CUU95_12690 [AYF34611.1]
CE4 (1): CUU95_10095 [AYF34131.1]
CE9 (1): CUU95_00895 (NagA) [AYF32466.1]
CE11 (1): CUU95_13600 [AYF34783.1]
CBM50 (2): CUU95_10520 [AYF34211.1]; CUU95_13185 [AYF34705.1]
CBM50+CBM50 (1): CUU95_15025 [AYF35831.1]